Amyotrophic lateral sclerosis (ALS)
Danio rerio pathway, WikiPathways WP2447
This pathway was inferred from Homo sapiens pathway WP2447.gpml (WP2447_r139972) with a 86.0% conversion rate.
Classified as: disease pathway; amyotrophic lateral sclerosis; neuron; astrocyte; microglial cell

Amyotrophic lateral sclerosis (ALS) is a progressive, lethal, degenerative disorder of motor neurons. The hallmark of this disease is the selective death of motor neurons in the brain and spinal cord, leading to paralysis of voluntary muscles. Mutant superoxide dismutase 1 (SOD1), as seen in some familial ALS (FALS) cases, is unstable, forming aggregates in the motor neuron cytoplasm, axoplasm and mitochondria. Within mitochondria, mutant SOD1 may interfere with the anti-apoptotic function of Bcl-2, affect mitochondrial import by interfering with the translocation machinery (TOM/TIM), and generate toxic free radicals (ROS). Reactive oxygen species (ROS), produced within mitochondria, inhibit the function of EAAT2, the main glial glutamate transporter protein, responsible for most of the reuptake of synaptically released glutamate. Glutamate excess increases intracellular calcium, which enhances oxidative stress and mitochondrial damage. Mutant SOD1 can also trigger oxidative reactions , which can then cause damage through the formation of hydroxyl radicals or via nitration of tyrosine residues on proteins. Nitration may target neurofilament proteins, affecting axonal transport. Collectively, these mechanisms are predicted to disturb cellular homeostasis, ultimately triggering motor neuron death.

Proteins on this pathway have targeted assays available via the CPTAC Assay Portal.

Steps of the pathway (the order is not curated; it follows the arrows of the diagram):
1. apaf1 [motor neuron] leads to casp9 [motor neuron]
2. casp9 [motor neuron] leads to casp3b [motor neuron]
3. casp3b [motor neuron] leads to Neuron death [motor neuron] (dashed line)
4. NO [astrocyte] leads to NO (dashed line; Translocation)
5. NO leads to NO [motor neuron] (dashed line; Translocation)
6. NO [motor neuron] is converted to ONOO- [motor neuron] (also taking part, side not shown in the drawing: O2- [motor neuron])
7. ONOO- [motor neuron] -- Reactive oxygen species (ROS) [motor neuron]
8. ONOO- [motor neuron] leads to NEFM [motor neuron] (with sod1 [motor neuron])
9. NEFM [motor neuron] leads to Aggregates [motor neuron] (dashed line)
10. Aggregates [motor neuron] leads to Impairment of axonal transport [motor neuron] (dashed line)
11. Impairment of axonal transport [motor neuron] leads to Neuron death [motor neuron] (dashed line)
12. casp20 [motor neuron] leads to BID [motor neuron]
13. BID [motor neuron] leads to tBid [mitochondria]
14. tBid [mitochondria] leads to cst3 [motor neuron] (promoted by baxa (LOC100004321) [mitochondria]; inhibited by bcl2a [mitochondria]; dashed line)
15. cst3 [motor neuron] leads to casp9 [motor neuron]
16. sod1 [motor neuron] leads to Reactive oxygen species (ROS) [motor neuron]
17. sod1 [motor neuron] leads to Aggregates [motor neuron]
18. sod1 [motor neuron] inhibits derl1 [endoplasmic reticulum (er)]
19. Reactive oxygen species (ROS) [motor neuron] is converted to DNA damage [motor neuron] (dashed line)
20. Reactive oxygen species (ROS) [motor neuron] inhibits PPP3CA:PPP3CB:ppp3ccb complex (inhibited by sod1 [motor neuron])
21. Reactive oxygen species (ROS) [motor neuron] inhibits slc1a2b [astrocyte]
22. DNA damage [motor neuron] is converted to tp53 [motor neuron]
23. tp53 [motor neuron] leads to Neuron death [motor neuron] (dashed line)
24. Aggregates [motor neuron] inhibits bcl2a [mitochondria]
25. Aggregates [motor neuron] leads to Disturbance of mitochondrial respiration [mitochondria] (dashed line)
26. Aggregates [motor neuron] inhibits tomm40 [mitochondria]
27. Aggregates [motor neuron] inhibits [Proteasome] [motor neuron]
28. Disturbance of mitochondrial respiration [mitochondria] leads to ATP depletion Fall in mitochondrial membrane potential [mitochondria] (dashed line)
29. ATP depletion Fall in mitochondrial membrane potential [mitochondria] leads to Low Ca²⁺ buffering capacity [mitochondria] (dashed line)
30. ATP depletion Fall in mitochondrial membrane potential [mitochondria] leads to Neuron death [motor neuron] (dashed line)
31. [Proteasome] [motor neuron] leads to Ubiquitin proteosome dysfunction [motor neuron] (dashed line)
32. Ubiquitin proteosome dysfunction [motor neuron] leads to Neuron death [motor neuron] (dashed line)
33. derl1 [endoplasmic reticulum (er)] is converted to Accumulation of misfolded proteins [endoplasmic reticulum (er)] (dashed line)
34. Accumulation of misfolded proteins [endoplasmic reticulum (er)] is converted to ER stress [endoplasmic reticulum (er)] (dashed line)
35. ER stress [endoplasmic reticulum (er)] leads to CR925773.1 (LOC798445) [endoplasmic reticulum (er)] (dashed line)
36. ER stress [endoplasmic reticulum (er)] leads to map3k5 [endoplasmic reticulum (er)] (dashed line)
37. CR925773.1 (LOC798445) [endoplasmic reticulum (er)] leads to Neuron death [motor neuron] (dashed line)
38. map3k5 [endoplasmic reticulum (er)] leads to Neuron death [motor neuron] (dashed line)
39. Low Ca²⁺ buffering capacity (Ca²⁺) leads to Ca²⁺ [motor neuron] (dashed line)
40. Ca²⁺ [motor neuron] leads to Increased ROS [mitochondria] (dashed line)
41. Ca²⁺ [motor neuron] leads to Ca²⁺ [endoplasmic reticulum (er)] (dashed line)
42. Ca²⁺ [motor neuron] leads to nos1 [motor neuron] (dashed line)
43. Increased ROS [mitochondria] leads to Reactive oxygen species (ROS) [motor neuron] (dashed line)
44. Ca²⁺ [endoplasmic reticulum (er)] leads to Increased ROS [mitochondria] (dashed line)
45. L-Glutamic acid [presynaptic neuron] is converted to L-Glutamic acid (dashed line)
46. L-Glutamic acid leads to L-Glutamic acid [astrocyte] (with slc1a2b [astrocyte])
47. L-Glutamic acid leads to Ca²⁺ [motor neuron] (with gria1a)
48. tnfb [microglial cell] leads to tnfb (dashed line)
49. tnfb leads to daxx [motor neuron] (with si:ch211-112c15.8)
50. daxx [motor neuron] leads to map3k5 [motor neuron]
51. map3k5 [motor neuron] -- mapk14b [motor neuron] (with map2k6:map2k2a complex)
52. mapk14b [motor neuron] leads to DNA [nucleus] (dashed line)
53. mapk14b [motor neuron] leads to neflb [motor neuron]
54. DNA [nucleus] leads to nos1 [motor neuron]
55. L-Arginine [motor neuron] is converted to NO [motor neuron] (catalysed by nos1 [motor neuron])
56. NO [microglial cell] leads to NO (dashed line)
57. NO leads to NO [motor neuron] (dashed line)
58. NEFH [motor neuron] -- prph [motor neuron]
59. Mitochondria [motor neuron] leads to O2- [motor neuron] (dashed line)
60. O2- [motor neuron] -- Reactive oxygen species (ROS) [motor neuron]
61. O2- [motor neuron] leads to H₂O₂ [motor neuron] (with sod1 [motor neuron])
62. H₂O₂ [motor neuron] leads to OH [motor neuron] (with sod1 [motor neuron])
63. H₂O₂ [motor neuron] leads to H₂O [motor neuron] (catalysed by gpx9 [motor neuron])
64. OH [motor neuron] -- Reactive oxygen species (ROS) [motor neuron]
65. OH [motor neuron] leads to NEFM [motor neuron]
66. als2b [motor neuron] leads to rab5ab [motor neuron]
67. als2b [motor neuron] -- rac1a [motor neuron]
68. rab5ab [motor neuron] leads to Abnormal Rab5 dependent endycytosis? [motor neuron] (dashed line)
69. Cu [motor neuron] leads to sod1 [motor neuron] (with ccs [motor neuron])

Also drawn, without a connecting line: BAD [motor neuron]; bcl2l1 [mitochondria]; cat [motor neuron]

Gene products (34): ppp3ca, mapk14b, nos1, cst3, ppp3cb, rab5ab, map2k6, als2b, tnfb, cat, map2k2a, rac1a, ppp3ccb, ccs, gpx9, daxx, map3k5, neflb, prph, slc1a2b, tp53, apaf1, casp3b, casp9, derl1, casp20, sod1, tomm40, bcl2a, bcl2l1, LOC100004321, LOC798445, si:ch211-112c15.8, gria1a

Small molecules: H₂O₂ (HMDB0003125), Cu (HMDB0000657), NO (HMDB0003378), H₂O (HMDB0002111), Reactive oxygen species (ROS) (CHEBI:26523), OH (HMDB0001039), O2- (HMDB0002168), Ca²⁺ (HMDB0000464), L-Arginine (HMDB0000517), ONOO- (HMDB0002179), L-Glutamic acid (HMDB0000148), Ca²⁺ (KEGG Compound C00076)

Linked pathways: p53 signaling pathway; Apoptosis; Synaptic transmission, glutamatergic; Proteasome; MAPK signaling pathway
Diagram labels: Activation; Reduced expression; Increased expression; Astrocyte; Mitochondrial dysfunction; Mitochondria; Increase in cytosolic Ca²⁺; Motor neuron; Endoplasmic reticulum (ER); Presynaptic neuron; Elevated glutamate levels; Microglial cell; Neurofilament damage
References:
- Flomen R et al. (2011) Increased RNA editing in EAAT2 pre-mRNA from amyotrophic lateral sclerosis patients: involvement of a cryptic polyadenylation site. Neurosci Lett. PMID 21569822